Organism: Legionella fallonii LLAP-10. Proteins placed by automatic annotation (unreviewed entries).

Sub-pathway: pyridoxine 5'-phosphate from D-erythrose 4-phosphate
Step 3 of 5: phosphoserine transaminase (EC 2.6.1.52). Genes: serC (LFA_1364, A0A098G485), serC (LFA_3554, A0A098GA46)
  O-phospho-L-serine + 2-oxoglutarate = 3-phosphooxypyruvate + L-glutamate [RHEA:14329]
  4-(phosphooxy)-L-threonine + 2-oxoglutarate = (R)-3-hydroxy-2-oxo-4-phosphooxybutanoate + L-glutamate [RHEA:16573]
Step 4 of 5: 4-hydroxythreonine-4-phosphate dehydrogenase (EC 1.1.1.262). Genes: pdxA (LFA_0310, A0A098FZX8)
  4-(phosphooxy)-L-threonine + NAD(+) = 3-amino-2-oxopropyl phosphate + CO2 + NADH [RHEA:32275]
Step 5 of 5: pyridoxine 5'-phosphate synthase (EC 2.6.99.2). Genes: pdxJ (LFA_1022, A0A098G3A6)
  3-amino-2-oxopropyl phosphate + 1-deoxy-D-xylulose 5-phosphate = pyridoxine 5'-phosphate + phosphate + 2 H2O + H(+) [RHEA:15265]

Pathway: pyridoxine 5'-phosphate biosynthesis (cofactor biosynthesis) in Legionella fallonii LLAP-10.
